Riboflavin metabolism in Maribacter sp. HTCC2170
Subsystem of KBase model GCF_000153165.2, a genome-scale metabolic model of Maribacter sp. HTCC2170. It holds 9 reactions and 5 genes.
The model file names no subsystems; reactions are grouped by the subsystem or pathway that their identifiers have in BiGG, VMH, KEGG or MetaCyc, so a group may be only a fragment of its pathway.

1. D-ribulose 5-phosphate formate-lyase (L-3,4-dihydroxybutan-2-one 4-phosphate-forming) (rxn05040_c0), EC 4.1.99.12
   D-Ribulose5-phosphate => Formate + H+ + 3-4-dihydroxy-2-butanone4-phosphate  (cytosol)
   Genes: FB2170_RS13520

2. 5-amino-6-(D-ribitylamino)uracil butanedionetransferase (rxn03080_c0), EC 2.5.1.78
   4--1-D-Ribitylamino-5-aminouracil + 3-4-dihydroxy-2-butanone4-phosphate <=> 2 H2O + Phosphate + H+ + 6-7-Dimethyl-8--1-D-ribityllumazine  (cytosol)
   Genes: FB2170_RS10645

3. 6,7-Dimethyl-8-(1-D-ribityl)lumazine:6,7-dimethyl-8-(1-D-ribityl)lumazine 2,3-butanediyltransferase (rxn00048_c0), EC 2.5.1.9
   H+ + 2 6-7-Dimethyl-8--1-D-ribityllumazine => Riboflavin + 4--1-D-Ribitylamino-5-aminouracil  (cytosol)
   Genes: FB2170_RS07425

4. ATP:riboflavin 5'-phosphotransferase (rxn00392_c0), EC 2.7.1.26
   ATP + Riboflavin <=> ADP + FMN + H+  (cytosol)
   Genes: FB2170_RS05435

5. ATP:FMN adenylyltransferase (rxn00122_c0), EC 2.7.7.2
   ATP + FMN => PPi + FAD  (cytosol)
   Genes: FB2170_RS05435

6. GTP 7,8-8,9-dihydrolase (diphosphate-forming) (rxn00300_c0), EC 3.5.4.25
   3 H2O + GTP => PPi + Formate + 3 H+ + 2,5-Diamino-6-(5'-phosphoribosylamino)-4-pyrimidineone  (cytosol)
   Genes: FB2170_RS13520

7. 2,5-Diamino-6-hydroxy-4-(5-phosphoribosylamino)-pyrimidine 2-aminohydrolase (rxn02475_c0), EC 3.5.4.26
   H2O + H+ + 2,5-Diamino-6-(5'-phosphoribosylamino)-4-pyrimidineone => NH3 + 5-Amino-6--5-phosphoribosylaminouracil  (cytosol)
   Genes: FB2170_RS14390

8. 5-amino-6-(5-phosphoribitylamino)uracil:NADP+ 1'-oxidoreductase (rxn02474_c0), EC 1.1.1.193
   NADP + 5-Amino-6--5-phosphoribitylaminouracil <=> NADPH + H+ + 5-Amino-6--5-phosphoribosylaminouracil  (cytosol)
   Genes: FB2170_RS14390

9. pyrimidine phosphatase (rxn05039_c0), EC 3.1.3.-, 3.1.3.104
   H2O + 5-Amino-6--5-phosphoribitylaminouracil => Phosphate + 4--1-D-Ribitylamino-5-aminouracil  (cytosol)

Genes: FB2170_RS13520, FB2170_RS05435, FB2170_RS10645, FB2170_RS07425, FB2170_RS14390